Organism: Phytophthora rubi. Proteins placed by automatic annotation (unreviewed entries).

Sub-pathway: xanthine from guanine
Step 1 of 1: guanine deaminase (EC 3.5.4.3). Genes: PR003_g6305 (A0A6A3N795), PR003_g2275 (A0A6A3PE17)
  guanine + H2O + H(+) = xanthine + NH4(+) [RHEA:14665]

Pathway: guanine degradation (purine metabolism) in Phytophthora rubi.
